Phytohormone action > gibberellin > biosynthesis > gibberellin 3-oxidase
Petunia axillaris, MapMan bin assignment (PLAZA 5.0)

Identifier: 11.6.1.6
Parent bin: Phytohormone action > gibberellin > biosynthesis

Genes assigned to this bin (3):
- Peaxi162Scf00015g00525
- Peaxi162Scf00207g00837
- Peaxi162Scf00957g00022
